Organism: Callithrix jacchus

Receptors in cell-cell communication lists:
1. NPR1: listed by ConnectomeDB2025; inferred from the human pair; PMID 12547834, 8700153
2. NPR2: listed by ConnectomeDB2025; inferred from the human pair; PMID 1309330
3. NPR3: listed by ConnectomeDB2025; inferred from the human pair; PMID 11533490, 2169733

Ligand: NPPA